# Protein biosynthesis > ribosome biogenesis > small ribosomal subunit (SSU) > SSU processome > pre-40S ribosomal subunit nuclear assembly > MPP10 module > assembly factor (Imp4)

Organism: Punica granatum
Source: MapMan bin assignment (PLAZA 5.0)

Genes assigned to this bin (1):
- PGR031G2712

Identifier: 17.1.3.2.1.1.2
Parent bin: Protein biosynthesis > ribosome biogenesis > small ribosomal subunit (SSU) > SSU processome > pre-40S ribosomal subunit nuclear assembly > MPP10 module
